Ethanolamine degradation in Gluconacetobacter takamatsuzukensis

Class: Amine and polyamine degradation. Proteins placed by automatic annotation (unreviewed entries).

Member: ethanolamine ammonia-lyase (EC 4.3.1.7). Genes: eutC (HLH27_02630, A0A7W4KBJ9), eutB (HLH27_02635, A0A7W4PMU0)
  ethanolamine = acetaldehyde + NH4(+) [RHEA:15313]
